A KEGG organism pathway
Organism: Mycovorax composti (Prokaryotes > Bacteria > Bacteroidota > Mycovorax)
Genes are placed on KEGG's reference pathway by orthology. The organism may not use every step.
Only part of this genome's gene assignments is listed here.

Genes:
* ligA (PIECOFPK_00939): (GenBank) DNA ligase [K01972; EC 6.5.1.2]
* dnaE (PIECOFPK_01155): (GenBank) DNA polymerase III subunit alpha [K02337; EC 2.7.7.7]
* dnaN (PIECOFPK_00558): (GenBank) Beta sliding clamp [K02338; EC 2.7.7.7]
* dinG_2 (PIECOFPK_01584): (GenBank) 3'-5' exonuclease DinG [K02342; EC 2.7.7.7]
* mutS_1 (PIECOFPK_01430): DNA mismatch repair protein MutS [K03555]
* mutL (PIECOFPK_00420): DNA mismatch repair protein MutL [K03572]
* pcrA (PIECOFPK_01046): (GenBank) ATP-dependent DNA helicase PcrA [K03657; EC 5.6.2.4]
* mutS2_1 (PIECOFPK_01944): DNA mismatch repair protein MutS2 [K07456]

The pathway described above: Mismatch repair - Mycovorax composti
KEGG pathway cbam03430
Class: Genetic Information Processing > Replication and repair

DNA mismatch repair (MMR) is a highly conserved biological pathway that plays a key role in maintaining genomic stability. MMR corrects DNA mismatches generated during DNA replication, thereby preventing mutations from becoming permanent in dividing cells. MMR also suppresses homologous recombination and was recently shown to play a role in DNA damage signaling. Defects in MMR are associated with genome-wide instability, predisposition to certain types of cancer including HNPCC, resistance to certain chemotherapeutic agents, and abnormalities in meiosis and sterility in mammalian systems. The Escherichia coli MMR pathway has been extensively studied and is well characterized. In E. coli, the mismatch-activated MutS-MutL-ATP complex licenses MutH to incise the nearest unmethylated GATC sequence. UvrD and an exonuclease generate a gap. This gap is filled by pol III and DNA ligase. The GATC sites are then methylated by Dam. Several human MMR proteins have been identified based on their homology to E. coli MMR proteins. These include human homologs of MutS and MutL. Although E. coli MutS and MutL proteins are homodimers, human MutS and MutL homologs are heterodimers. The role of hemimethylated dGATC sites as a signal for strand discrimination is not conserved from E. coli to human. Human MMR is presumed to be nick-directed in vivo, and is thought to discriminate daughter and template strands using a strand-specific nick.
